Pathway: Flagellar assembly - Ruminiclostridium papyrosolvens
KEGG pathway rpay02040
Organism: Ruminiclostridium papyrosolvens (Prokaryotes > Bacteria > Clostridia > Ruminiclostridium)
Derived from the reference map by orthology, which does not show that the pathway is active here.
Class: Cellular Processes > Cell motility

## Genes
  fliE (P0092_13820): flagellar hook-basal body complex protein FliE [K02408]
  fliF (P0092_13815): flagellar basal-body MS-ring/collar protein FliF [K02409]
  fliG (P0092_13810): flagellar motor switch protein FliG [K02410]
  P0092_13805: FliH/SctL family protein [K02411]
  fliI (P0092_13800): flagellar protein export ATPase FliI [K02412; EC 7.4.2.8]
  fliJ (P0092_13795): flagellar export protein FliJ [K02413]
  P0092_13785: flagellar hook-length control protein FliK [K02414]
  fliM (P0092_13755): flagellar motor switch protein FliM [K02416]
  fliY (P0092_13750): flagellar motor switch phosphatase FliY [K02417]
  P0092_13740: flagellar biosynthetic protein FliO [K02418]
  fliP (P0092_13735): flagellar type III secretion system pore protein FliP [K02419]
  fliQ (P0092_13730): flagellar biosynthesis protein FliQ [K02420]
  fliR (P0092_13725): flagellar biosynthetic protein FliR [K02421]
  flhA (P0092_13715): flagellar biosynthesis protein FlhA [K02400]
  flhB (P0092_13720): flagellar biosynthesis protein FlhB [K02401]
  flgB (P0092_13830): flagellar basal body rod protein FlgB [K02387]
  flgC (P0092_13825): flagellar basal body rod protein FlgC [K02388]
  P0092_13780: flagellar hook capping FlgD N-terminal domain-containing protein [K02389]
  P0092_13770: flagellar hook protein FlgE [K02390]
  P0092_20500: flagellar hook-basal body protein [K02391]
  P0092_20495: flagellar hook-basal body protein [K02392]
  P0092_20490: rod-binding protein [K02395]
  flgK (P0092_00440): flagellar hook-associated protein FlgK [K02396]
  flgK (P0092_00445): flagellar hook-associated protein FlgK [K02396]
  flgL (P0092_00450): flagellar hook-associated protein FlgL [K02397]
  P0092_00470: flagellin [K02406]
  fliD (P0092_00485): flagellar filament capping protein FliD [K02407]
  fliS (P0092_00490): flagellar export chaperone FliS [K02422]
  P0092_01510: MotA/TolQ/ExbB proton channel family protein [K02556]
  P0092_01505: flagellar motor protein MotB [K02557]
  P0092_00430: flagellar biosynthesis anti-sigma factor FlgM [K02398]
  rpoD (P0092_08060): RNA polymerase sigma factor RpoD [K03086]
  rpoN (P0092_10050): RNA polymerase factor sigma-54 [K03092]
  P0092_13670: FliA/WhiG family RNA polymerase sigma factor [K02405]
